One subsystem of 228230.4 (emmamglass/ProbioticsAndWomensHealth), a genome-scale metabolic model of Mycolicibacterium canariasense: 8 reactions and 27 genes.
The model file names no subsystems; reactions are grouped by the subsystem or pathway that their identifiers have in BiGG, VMH, KEGG or MetaCyc, so a group may be only a fragment of its pathway.
Gene identifiers with a prefix, such as abs:AZOBR_p1130155, appear to be sequence matches in KEGG and can belong to other species.

1. 4-Glutathionyl Cyclophosphamide Hydrolase, EC 2.5.1.18
   Aldophosphamide + GSH <=> 4-Glutathionyl cyclophosphamide + H2O  (cytosol)
   Genes: abs:AZOBR_p1130155 or sye:Syncc9902_1396 or rsy:RSUY_14130 or app:CAP2UW1_3233 or bbt:BBta_6889

2. 2-phenyl-1,3-propanediol monocarbamate:NAD+ oxidoreductase, EC 1.1.1.1
   2-Phenyl-1,3-propanediol monocarbamate + NAD <=> 3-Carbamoyl-2-phenylpropionaldehyde + NADH + H+  (cytosol)
   Genes: myn:MyAD_01480 or leif:HF024_06115 or msm:MSMEG_0127 or reh:H16_B1699 or lpl:lp_0082 or myv:G155_05085 or msa:Mycsm_03293 or bxe:Bxe_B2518 or rop:ROP_33600 or msm:MSMEG_6616 or mdr:MDOR_25280 or msm:MSMEG_1138 or bts:Btus_1061 or pca:Pcar_2506 or mhas:MHAS_03650 or mmi:MMAR_4911 or tuz:TUZN_2066 or mdx:BTO20_12475 or mfj:MFLOJ_18620

3. 4-hydroxy-5-phenyltetrahydro-1,3-oxazin-2-one:NAD+ oxidoreductase, EC 1.1.1.1
   4-Hydroxy-5-phenyltetrahydro-1,3-oxazin-2-one + NAD => 5-Phenyl-1,3-oxazinane-2,4-dione + NADH + H+  (cytosol)
   Genes: myn:MyAD_01480 or leif:HF024_06115 or msm:MSMEG_0127 or reh:H16_B1699 or lpl:lp_0082 or myv:G155_05085 or msa:Mycsm_03293 or bxe:Bxe_B2518 or rop:ROP_33600 or msm:MSMEG_6616 or mdr:MDOR_25280 or msm:MSMEG_1138 or bts:Btus_1061 or pca:Pcar_2506 or mhas:MHAS_03650 or mmi:MMAR_4911 or tuz:TUZN_2066 or mdx:BTO20_12475 or mfj:MFLOJ_18620

4. alcophosphamide:NAD+ oxidoreductase, EC 1.1.1.1
   NADH + H+ + Aldophosphamide <=> Alcophosphamide + NAD  (cytosol)
   Genes: myn:MyAD_01480 or leif:HF024_06115 or msm:MSMEG_0127 or reh:H16_B1699 or lpl:lp_0082 or myv:G155_05085 or msa:Mycsm_03293 or bxe:Bxe_B2518 or rop:ROP_33600 or msm:MSMEG_6616 or mdr:MDOR_25280 or msm:MSMEG_1138 or bts:Btus_1061 or pca:Pcar_2506 or mhas:MHAS_03650 or mmi:MMAR_4911 or tuz:TUZN_2066 or mdx:BTO20_12475 or mfj:MFLOJ_18620

5. Demethylcitalopram:Oxygen Oxidoreductase(Deaminating)(Flavin-Containing), EC 1.4.3.4
   Demethylcitalopram + H2O + O2 => Citalopram aldehyde + H2O2 + Methanamine  (cytosol)
   Genes: mne:D174_09385

6. Citalopram:oxygen oxidoreductase(deaminating)(flavin-containing), EC 1.4.3.4
   Citalopram + H2O + O2 <=> (CH3)2NH + H2O2 + Citalopram aldehyde  (cytosol)
   Genes: mne:D174_09385

7. Didemethylcitalopram:Oxygen Oxidoreductase(Deaminating)(Flavin-Containing), EC 1.4.3.4
   Didemethylcitalopram + H2O + O2 => NH3 + H2O2 + Citalopram aldehyde  (cytosol)
   Genes: mne:D174_09385

8. tamoxifen,NADPH:oxygen oxidoreductase (N-oxide-forming), EC 1.14.13.8
   Tamoxifen + NADPH + O2 <=> Tamoxifen N-oxide + H2O + NADP  (cytosol)
   Genes: mpro:BJP34_13580 or slv:SLIV_37305

Genes: abs:AZOBR_p1130155, sye:Syncc9902_1396, rsy:RSUY_14130, app:CAP2UW1_3233, bbt:BBta_6889, myn:MyAD_01480, leif:HF024_06115, msm:MSMEG_0127, reh:H16_B1699, lpl:lp_0082, myv:G155_05085, msa:Mycsm_03293, bxe:Bxe_B2518, rop:ROP_33600, msm:MSMEG_6616, mdr:MDOR_25280, msm:MSMEG_1138, bts:Btus_1061, pca:Pcar_2506, mhas:MHAS_03650, mmi:MMAR_4911, tuz:TUZN_2066, mdx:BTO20_12475, mfj:MFLOJ_18620, mne:D174_09385, mpro:BJP34_13580, slv:SLIV_37305

Subsystem: Drug metabolism - cytochrome P450